Organism: Brockia lithotrophica. Proteins placed by automatic annotation (unreviewed entries).

Sub-pathway: (S)-tetrahydrodipicolinate from L-aspartate
Step 1 of 4: aspartate kinase (EC 2.7.2.4). Genes: C7438_1077 (A0A660KU65), C7438_1427 (A0A660L111)
  L-aspartate + ATP = 4-phospho-L-aspartate + ADP [RHEA:23776]
Step 2 of 4: aspartate-semialdehyde dehydrogenase (EC 1.2.1.11). Genes: asd (C7438_1426, A0A660KWZ7)
  L-aspartate 4-semialdehyde + phosphate + NADP(+) = 4-phospho-L-aspartate + NADPH + H(+) [RHEA:24284]
Step 3 of 4: 4-hydroxy-tetrahydrodipicolinate synthase (EC 4.3.3.7). Genes: dapA (C7438_1428, A0A660KU34)
  L-aspartate 4-semialdehyde + pyruvate = (2S,4S)-4-hydroxy-2,3,4,5-tetrahydrodipicolinate + H2O + H(+) [RHEA:34171]
Step 4 of 4: 4-hydroxy-tetrahydrodipicolinate reductase (EC 1.17.1.8). Genes: dapB (C7438_0665, A0A660LBM6)
  (S)-2,3,4,5-tetrahydrodipicolinate + NADP(+) + H2O = (2S,4S)-4-hydroxy-2,3,4,5-tetrahydrodipicolinate + NADPH + H(+) [RHEA:35331]
  (S)-2,3,4,5-tetrahydrodipicolinate + NAD(+) + H2O = (2S,4S)-4-hydroxy-2,3,4,5-tetrahydrodipicolinate + NADH + H(+) [RHEA:35323]

Sub-pathway: DL-2,6-diaminopimelate from (S)-tetrahydrodipicolinate
Step 1 of 1: diaminopimelate dehydrogenase (EC 1.4.1.16). Genes: C7438_1326 (A0A660L0P2)
  meso-2,6-diaminopimelate + NADP(+) + H2O = (S)-2-amino-6-oxoheptanedioate + NH4(+) + NADPH + H(+) [RHEA:13561]

Sub-pathway: DL-2,6-diaminopimelate from LL-2,6-diaminopimelate
Step 1 of 1: diaminopimelate epimerase (EC 5.1.1.7). Genes: C7438_1795 (A0A660KSQ2)
  (2S,6S)-2,6-diaminopimelate = meso-2,6-diaminopimelate [RHEA:15393]

Sub-pathway: L-lysine from DL-2,6-diaminopimelate
Step 1 of 1: diaminopimelate decarboxylase (EC 4.1.1.20). Genes: lysA (C7438_0306, A0A660L431)
  meso-2,6-diaminopimelate + H(+) = L-lysine + CO2 [RHEA:15101]

Pathway: L-lysine biosynthesis via DAP pathway (amino-acid biosynthesis) in Brockia lithotrophica.
